Organism: Nyctibius grandis. Proteins placed by automatic annotation (unreviewed entries).

Sub-pathway: thiamine diphosphate from thiamine
Step 1 of 1. Genes: Tpk1 (NYCGRA_R04305, A0A7L2G471)
  thiamine + UTP = thiamine diphosphate + UMP + H(+) [RHEA:79423]

Pathway: thiamine diphosphate biosynthesis (cofactor biosynthesis) in Nyctibius grandis.
